Organism: Pseudomonas mucidolens. Proteins placed by automatic annotation (unreviewed entries).

Other members. Genes: arnT (SAMN05216202_2018, A0A1H2MN76)

Pathway: 4-amino-4-deoxy-beta-L-arabinose-lipid A biosynthesis (lipopolysaccharide metabolism) in Pseudomonas mucidolens.
